EMBL GEMs Virgibacillus alimentarius J18T: Tyrosine, Tryptophan, and Phenylalanine Metabolism
Organism: Virgibacillus alimentarius J18T
21 reactions and 16 genes.
The model file names no subsystems; reactions are grouped by the subsystem or pathway that their identifiers have in BiGG, VMH, KEGG or MetaCyc, so a group may be only a fragment of its pathway.

- D-Erythrose 4-phosphate + H2O + Phosphoenolpyruvate -> 2-Dehydro-3-deoxy-D-arabino-heptonate 7-phosphate + Phosphate in the cytosol. 3-deoxy-D-arabino-heptulosonate 7-phosphate synthetase (EC 2.5.1.54), encoded by WP_029270844.1.
- 2-Dehydro-3-deoxy-D-arabino-heptonate 7-phosphate -> 3-Dehydroquinate + Phosphate in the cytosol. 3-dehydroquinate synthase (EC 4.2.3.4), encoded by WP_029267876.1.
- 3-Dehydroquinate -> 3-Dehydroshikimate + H2O in the cytosol. 3-dehydroquinate dehydratase, irreversible (EC 4.2.1.10), encoded by WP_029270016.1.
- 3-Dehydroshikimate + H+ + NADPH <-> NADP+ + Shikimate in the cytosol. Shikimate dehydrogenase (EC 1.1.1.282), encoded by WP_029270368.1.
- ATP + Shikimate -> ADP + H+ + Shikimate 5-phosphate in the cytosol. Shikimate kinase (EC 2.7.1.71), encoded by WP_029271028.1.
- Phosphoenolpyruvate + Shikimate 5-phosphate <-> 5-O-(1-Carboxyvinyl)-3-phosphoshikimate + Phosphate in the cytosol. 3-phosphoshikimate 1-carboxyvinyltransferase (EC 2.5.1.19), encoded by WP_029267884.1.
- 5-O-(1-Carboxyvinyl)-3-phosphoshikimate -> Chorismate + Phosphate in the cytosol. Chorismate synthase (EC 4.2.3.5), encoded by WP_029267874.1.
- Chorismate + L-Glutamine -> Anthranilate + L-Glutamate + H+ + Pyruvate in the cytosol. Anthranilate synthase (EC 4.1.3.27), encoded by WP_029269127.1.
- Anthranilate + 5-Phospho-alpha-D-ribose 1-diphosphate -> Diphosphate + N-(5-Phospho-D-ribosyl)anthranilate in the cytosol. Anthranilate phosphoribosyltransferase (EC 2.4.2.18), encoded by WP_029269127.1.
- N-(5-Phospho-D-ribosyl)anthranilate -> 1-(2-Carboxyphenylamino)-1-deoxy-D-ribulose 5-phosphate in the cytosol. Phosphoribosylanthranilate isomerase (irreversible) (EC 5.3.1.24), no gene assigned.
- 1-(2-Carboxyphenylamino)-1-deoxy-D-ribulose 5-phosphate + H+ -> C'-(3-Indolyl)-glycerol 3-phosphate + CO2 + H2O in the cytosol. Indole-3-glycerol-phosphate synthase (EC 4.1.1.48), no gene assigned.
- C'-(3-Indolyl)-glycerol 3-phosphate + L-Serine -> Glyceraldehyde 3-phosphate + H2O + L-Tryptophan in the cytosol. Tryptophan synthase (indoleglycerol phosphate) (EC 4.2.1.20), encoded by WP_029269119.1 and WP_038221150.1.
- C'-(3-Indolyl)-glycerol 3-phosphate -> Glyceraldehyde 3-phosphate + Indole in the cytosol. Tryptophan synthase (indoleglycerol phosphate) (EC 4.2.1.20), encoded by WP_029269119.1.
- Indole + L-Serine -> H2O + L-Tryptophan in the cytosol. Tryptophan synthase (indole) (EC 4.2.1.20), encoded by WP_038221150.1.
- 2-Oxoglutarate + L-Phenylalanine <-> L-Glutamate + Phenylpyruvate in the cytosol. Phenylalanine transaminase (EC 2.6.1.9), encoded by WP_029267880.1 or WP_029268670.1.
- 2-Oxoglutarate + L-Tyrosine <-> 3-(4-Hydroxyphenyl)pyruvate + L-Glutamate in the cytosol. Tyrosine transaminase (EC 2.6.1.1, 2.6.1.5, 2.6.1.57), encoded by WP_029267880.1 or WP_029268670.1.
- 3-(4-Hydroxyphenyl)pyruvate + CoA + Ferredoxin (oxidized form 4:2) <-> CO2 + H+ + 4 Hydroxyphenylacetyl CoA C29H42N7O18P3S + Ferredoxin (reduced form 4:2) in the cytosol. Indolepyruvate ferredoxin oxidoreductase (hydroxyphenylpyvurate), no gene assigned.
- Chorismate -> Prephenate in the cytosol. Chorismate mutase (EC 5.4.99.5), encoded by WP_029267878.1 or WP_029270844.1.
- NAD+ + Prephenate -> 3-(4-Hydroxyphenyl)pyruvate + CO2 + NADH in the cytosol. Prephenate dehydrogenase (EC 1.3.1.12), encoded by WP_029267882.1.
- H+ + Prephenate -> CO2 + H2O + Phenylpyruvate in the cytosol. Prephenate dehydratase (EC 4.2.1.91), encoded by WP_029269709.1.
- H+ + Indolepyruvate <-> CO2 + Indole 3 acetaldehyde in the cytosol. Indole 3 pyruvate decarboxylase (EC 4.1.1.74), encoded by WP_029270750.1.

Genes: WP_029269127.1, WP_029267878.1, WP_029270844.1, WP_029267874.1, WP_029267876.1, WP_029270016.1, WP_029270750.1, WP_029267880.1, WP_029268670.1, WP_029267882.1, WP_029269709.1, WP_029267884.1, WP_029270368.1, WP_029271028.1, WP_029269119.1, WP_038221150.1